Dimethylallyl diphosphate biosynthesis in Pontixanthobacter aestiaquae

Class: Isoprenoid biosynthesis. Proteins placed by automatic annotation (unreviewed entries).

Sub-pathway: dimethylallyl diphosphate from (2E)-4-hydroxy-3-methylbutenyl diphosphate
Step 1 of 1: 4-hydroxy-3-methylbut-2-enyl diphosphate reductase (EC 1.17.7.4). Genes: ispH (GRI35_06125, A0A844Z2K9)
  isopentenyl diphosphate + 2 oxidized [2Fe-2S]-[ferredoxin] + H2O = (2E)-4-hydroxy-3-methylbut-2-enyl diphosphate + 2 reduced [2Fe-2S]-[ferredoxin] + 2 H(+) [RHEA:24488]
  dimethylallyl diphosphate + 2 oxidized [2Fe-2S]-[ferredoxin] + H2O = (2E)-4-hydroxy-3-methylbut-2-enyl diphosphate + 2 reduced [2Fe-2S]-[ferredoxin] + 2 H(+) [RHEA:24825]
